MapMan bin: Multi-process regulation > circadian clock system > evening element regulation
Species: Populus trichocarpa
Database: MapMan bin assignment (PLAZA 5.0)
Identifier: 27.1.6
Parent bin: Multi-process regulation > circadian clock system
Child terms with annotated genes: Multi-process regulation > circadian clock system > evening element regulation > transcriptional co-activator (LNK) (8); Multi-process regulation > circadian clock system > evening element regulation > clock factor (REVEILLE) (6); Multi-process regulation > circadian clock system > evening element regulation > Evening Complex (EC) (11)

Multi-process regulation > circadian clock system > evening element regulation > transcriptional co-activator (LNK) (8):
- Potri.T127206
- Potri.003G200600
- Potri.T126906
- LOC18097188 (protein LNK2)
- Potri.T126606
- LOC18110162 (protein LNK2)
- LOC7496003 (protein LNK2)
- LOC7470535 (protein LNK1)

Multi-process regulation > circadian clock system > evening element regulation > clock factor (REVEILLE) (6):
LOC7467599 LOC7468344 LOC7496991 LOC18106463 LOC18100248 LOC7457357

Multi-process regulation > circadian clock system > evening element regulation > Evening Complex (EC) (11):
LOC7494492, LOC18100356, LOC7475701, Potri.009G046400, LOC7468625, LOC7490950, LOC7467995, LOC7478180, LOC7470724, Potri.019G131700, LOC7465095
